# Cell division > DNA replication > preinitiation > origin recognition complex

Organism: Arabidopsis thaliana
Source: MapMan bin assignment (MapMan store resource 532)

Cell division > DNA replication > preinitiation > origin recognition complex > component ORC1 (2):
- ORC1A (origin recognition complex 1)
- ORC1B (origin of replication complex 1B)

Cell division > DNA replication > preinitiation > origin recognition complex > component ORC2 (1):
ORC2

Cell division > DNA replication > preinitiation > origin recognition complex > component ORC3 (1):
- ORC3 (origin recognition complex subunit 3)

Cell division > DNA replication > preinitiation > origin recognition complex > component ORC4 (1):
ORC4

Cell division > DNA replication > preinitiation > origin recognition complex > component ORC5 (1):
- ORC5 (origin recognition complex protein 5)

Cell division > DNA replication > preinitiation > origin recognition complex > component ORC6 (1):
ORC6

Identifier: 13.1.1.1
Parent bin: Cell division > DNA replication > preinitiation
Child terms with annotated genes: Cell division > DNA replication > preinitiation > origin recognition complex > component ORC1 (2); Cell division > DNA replication > preinitiation > origin recognition complex > component ORC2 (1); Cell division > DNA replication > preinitiation > origin recognition complex > component ORC3 (1); Cell division > DNA replication > preinitiation > origin recognition complex > component ORC4 (1); Cell division > DNA replication > preinitiation > origin recognition complex > component ORC5 (1); Cell division > DNA replication > preinitiation > origin recognition complex > component ORC6 (1)
